Organism: Populus alba x Populus glandulosa

Receptors in cell-cell communication lists:
- Pag.A02G001585.1.v3.1: listed by PlantPhoneDB; from orthologs
- Pag.A19G001008.1.v3.1: listed by PlantPhoneDB; from orthologs
- Pag.B19G001147.1.v3.1: listed by PlantPhoneDB; from orthologs

Ligand: Pag.B04G000617.1.v3.1